A KEGG organism pathway
Organism: Streptomyces cathayae (Prokaryotes > Bacteria > Actinomycetota > Streptomyces)
Projected from a reference pathway through KEGG orthologs, so not all of it need apply to this organism.
Only part of this genome's gene assignments is listed here.

[Reactions]
  L-Methionine => S-Adenosyl-L-methionine. Orthophosphate + Diphosphate + S-Adenosyl-L-methionine <=> ATP + L-Methionine + H2O (R00177, EC 2.5.1.6). Catalysed by S-adenosylmethionine synthetase: metK (PYS65_30045).

The pathway described above: Biosynthesis of various plant secondary metabolites - Streptomyces cathayae
KEGG pathway scay00999
Class: Metabolism > Biosynthesis of other secondary metabolites
